# Predicted complex FRAT2-SYNE2
Organism: Homo sapiens
Complex Portal accession: CPX-24317

Components:
1. FRAT2 (GSK-3-binding protein FRAT2, UniProt O75474)
2. SYNE2 (Nesprin-2, UniProt Q8WXH0)

hu.MAP: huMAP3_01861.1
Evidence: machine learning method evidence used in automatic assertion (ECO:0008004)